Organism: Mus musculus (translated from human by orthology)
Evidence: text mining, prediction, high-throughput screens or automatic expansion of pathway diagrams; not curated as such by hand

Text-mined or predicted regulation:
1. Ar (Androgen receptor) regulates transcription of [this gene product] [HTRIdb, ReMap, DoRothEA confidence D; PMID 20610535]
2. Bhlhe40 (Class E basic helix-loop-helix protein 40) induces transcription of [this gene product] [ExTRI; PMID 24100543]
3. Hif1a (Hypoxia-inducible factor 1-alpha) induces transcription of [this gene product] [ARACNe-GTEx, ExTRI, ReMap, DoRothEA confidence C; PMID 24100543]
4. Transcription factors without a cited paper, each regulates transcription of [this gene product]: Ahr, Arnt, Foxp1, Rara, Runx1, Smad3, Stat5b [ARACNe-GTEx, ReMap, DoRothEA confidence C]; Cebpa, Ctcf, Foxa1, Gata2, Mitf, Spi1, Tal1, Tp53 [PAZAR, ReMap, DoRothEA confidence B]; Cebpb, Elf1, Elf3, Erg, Etv4, Fli1, Fos, Fosl2, Foxa2, Foxm1, Foxo1, Foxp2, Gabpa, Gata6, Hnf1b, Irf4, Jun, Klf4, Maf, Mafb, Mafk, Max, Mbd1, Myb, Myod1, Ncoa3, Nfic, Nme2, Nr1h2, Nr2f2, Nr3c1, Onecut1, Otx2, Pax6, Pou4f2, Pou5f1, Runx2, Rxra, Six2, Smad1, Sox13, Sox2, Sp4, Tcf12, Tcf7l2, Tead4, Twist1, Zfp273, Zfp457, Zfp58, Zfp595, Zfp708, Zfp738, Zfp85, Znf728 [ReMap, DoRothEA confidence D]; Egr1, Hnf4a, Prdm14, Tfap2c [PAZAR, DoRothEA confidence D]; Ep300 [ENCODE-distal]; Ets1 [ARACNe-GTEx, PAZAR, DoRothEA confidence D]; Rela [JASPAR, ReMap, DoRothEA confidence C]; Stat1 [ARACNe-GTEx, PAZAR, ReMap, DoRothEA confidence B]; Tcf4 [ENCODE-proximal]

Target: Rbms1
Identifier: Q91W59
Protein name: RNA-binding motif, single-stranded-interacting protein 1